A KEGG organism pathway
Organism: Intestinibacter bartlettii (Prokaryotes > Bacteria > Clostridia > Intestinibacter)
The steps and any description are KEGG's general ones. This genome's genes are matched to them by orthology.
Only part of this genome's gene assignments is listed here.

Genes
NQ514_06875: exodeoxyribonuclease III [K01142; EC 3.1.11.2]
NQ514_12550: deoxyribonuclease IV [K01151; EC 3.1.21.2]
ligA (NQ514_03280): NAD-dependent DNA ligase LigA [K01972; EC 6.5.1.2]
polA (NQ514_05695): DNA polymerase I [K02335; EC 2.7.7.7]
NQ514_10555: uracil-DNA glycosylase [K03648; EC 3.2.2.27]
NQ514_02505: DNA-3-methyladenine glycosylase [K03660; EC 3.2.2.-, 4.2.99.18]
recJ (NQ514_12605): single-stranded-DNA-specific exonuclease RecJ [K07462; EC 3.1.-.-]
nth (NQ514_13360): endonuclease III [K10773; EC 3.2.2.-, 4.2.99.18]

Name of this pathway: Base excision repair - Intestinibacter bartlettii
KEGG pathway ibr03410
Class: Genetic Information Processing > Replication and repair

Base excision repair (BER) is the predominant DNA damage repair pathway for the processing of small base lesions, derived from oxidation and alkylation damages. BER is normally defined as DNA repair initiated by lesion-specific DNA glycosylases and completed by either of the two sub-pathways: short-patch BER where only one nucleotide is replaced and long-patch BER where 2-13 nucleotides are replaced. Each sub-pathway of BER relies on the formation of protein complexes that assemble at the site of the DNA lesion and facilitate repair in a coordinated fashion. This process of complex formation appears to provide an increase in specificity and efficiency to the BER pathway, thereby facilitating the maintenance of genome integrity by preventing the accumulation of highly toxic repair intermediates.
